# Inositol phosphate metabolism - Candidatus Annandia adelgestsuga
KEGG pathway aade00562
Organism: Candidatus Annandia adelgestsuga (Prokaryotes > Bacteria > Enterobacteria > Annandia)
Derived from the reference map by orthology, which does not show that the pathway is active here.
Only part of this genome's gene assignments is listed here.
Class: Metabolism > Carbohydrate metabolism

[Reactions]
- Glycerone phosphate => D-Glyceraldehyde 3-phosphate. D-Glyceraldehyde 3-phosphate <=> Glycerone phosphate (R01015, EC 5.3.1.1). Catalysed by triosephosphate isomerase (TIM): tpiA (C3B56_00343).
